Primary bile acid biosynthesis in Mycobacterium innocens
Subsystem of 2341083.3 (emmamglass/ProbioticsAndWomensHealth), a genome-scale metabolic model of Mycobacterium innocens. It holds 5 reactions and 7 genes.
The model file names no subsystems; reactions are grouped by the subsystem or pathway that their identifiers have in BiGG, VMH, KEGG or MetaCyc, so a group may be only a fragment of its pathway.
Identifiers like psuu:Psuf_000870 are KEGG genes, often of other species, which seem to stand in for this genome's matching genes.

1. 3alpha,7alpha-dihydroxy-5beta-cholestanoyl-CoA 25-epimerase (rxn14274_c), EC 5.1.99.4
   (25R)-3alpha,7alpha-Dihydroxy-5beta-cholestanoyl-CoA ⇌ (25S)-3alpha,7alpha-Dihydroxy-5beta-cholestanoyl-CoA  (cytosol)
   Genes: psuu:Psuf_000870 or thu:AC731_008135 or rmg:Rhom172_0675 or mkn:MKAN_09655 or psee:FRP1_11350 or mkn:MKAN_07450

2. 3alpha,7alpha,12alpha-trihydroxy-5beta-cholestan-26-oyl-CoA25-epimerase (rxn14311_c), EC 5.1.99.4
   (25R)-3alpha,7alpha,12alpha-Trihydroxy-5beta-cholestan-26-oyl-CoA ⇌ (25S)-3alpha,7alpha,12alpha-Trihydroxy-5beta-cholestan-26-oyl-CoA  (cytosol)
   Genes: psuu:Psuf_000870 or thu:AC731_008135 or rmg:Rhom172_0675 or mkn:MKAN_09655 or psee:FRP1_11350 or mkn:MKAN_07450

3. 3Alpha,7Alpha,24-Trihydroxy-5Beta-Cholestanoyl-Coa Hydro-Lyase [3Alpha,7Alpha-Dihydroxy-5Beta-Cholest-24-Enoyl-Coa-Forming] (rxn03286_c), EC 4.2.1.107
   H2O + 3alpha,7alpha-Dihydroxy-5beta-cholest-24-enoyl-CoA ⇌ 3alpha,7alpha,24-Trihydroxy-5beta-cholestanoyl-CoA  (cytosol)
   Genes: pcay:FRD00_09620

4. (24R,25R)-3alpha,7alpha,12alpha,24-tetrahydroxy-5beta-cholestanoyl-CoA hydro-lyase (rxn15496_c), EC 4.2.1.107
   (24R,25R)-3alpha,7alpha,12alpha,24-Tetrahydroxy-5beta-cholestan-26- oyl-CoA ⇌ H2O + 3alpha,7alpha,12alpha-Trihydroxy-5beta-cholest-24-enoyl-CoA  (cytosol)
   Genes: pcay:FRD00_09620

5. 3alpha,7alpha,12alpha,24-tetrahydroxy-5beta-cholestanoyl-CoA:NAD+ oxidoreductase (rxn15495_c), EC 1.1.1.35
   NAD + (24R,25R)-3alpha,7alpha,12alpha,24-Tetrahydroxy-5beta-cholestan-26- oyl-CoA ⇌ 3alpha,7alpha,12alpha-Trihydroxy-5beta-24-oxocholestanoyl-CoA + NADH + H+  (cytosol)
   Genes: pcay:FRD00_09620